A KEGG organism pathway
Organism: Cutaneotrichosporon cavernicola (Eukaryotes > Fungi > Basidiomycetes > Tremellomycetes)
Genes are placed on KEGG's reference pathway by orthology. The organism may not use every step.

Interactions and regulation (reference wiring, genes placed by orthology)
  SNC2 activates CcaverHIS019_0303230.
  SNC2 activates the complex of tlg2 + CcaverHIS019_0405490 + vti1.
  YKT6 activates the complex of vti1 + CcaverHIS019_0202390/CcaverHIS019_0106330.
  BET1 activates the complex of SEC22 + BOS1 + sed5.
  SEC22 activates the complex of SEC20 + CcaverHIS019_0409810.

Genes
  CcaverHIS019_0303230 (CcaHIS019_0303230): uncharacterized protein [K08486]
  tlg2 (CcaHIS019_0311900): uncharacterized protein [K08489]
  sed5 (CcaHIS019_0401190): uncharacterized protein [K08490]
  CcaverHIS019_0409810 (CcaHIS019_0409810): uncharacterized protein [K08492]
  vti1 (CcaHIS019_0208470): uncharacterized protein [K08493]
  GOS1 (CcaHIS019_0505480): uncharacterized protein [K08495]
  BOS1 (CcaHIS019_0502260): uncharacterized protein [K08496]
  SEC20 (CcaHIS019_0701820): uncharacterized protein [K08497]
  CcaverHIS019_0405490 (CcaHIS019_0405490): uncharacterized protein [K08498]
  CcaverHIS019_0202390 (CcaHIS019_0202390): uncharacterized protein [K08501]
  CcaverHIS019_0106330 (CcaHIS019_0106330): uncharacterized protein [K08502]
  BET1 (CcaHIS019_0501740): uncharacterized protein [K08504]
  SNC2 (CcaHIS019_0603790): uncharacterized protein [K08513]
  CcaverHIS019_0510570 (CcaHIS019_0510570): uncharacterized protein [K08515]
  YKT6 (CcaHIS019_0103920): uncharacterized protein [K08516]
  SEC22 (CcaHIS019_0308920): uncharacterized protein [K08517]

This pathway is SNARE interactions in vesicular transport - Cutaneotrichosporon cavernicola.
KEGG pathway ccac04130
Class: Genetic Information Processing > Folding, sorting and degradation
